# Tyrosine metabolism - Ensifer aridi
KEGG pathway eaw00350
Organism: Ensifer aridi (Prokaryotes > Bacteria > Alphaproteobacteria > Ensifer)
Genes are placed on KEGG's reference pathway by orthology. The organism may not use every step.
Only part of this genome's gene assignments is listed here.
Class: Metabolism > Amino acid metabolism

[Tyrosine degradation, tyrosine => homogentisate (module M00044, partly present)]
(1) L-Tyrosine <=> 3-(4-Hydroxyphenyl)pyruvate. L-Tyrosine + 2-Oxoglutarate <=> 3-(4-Hydroxyphenyl)pyruvate + L-Glutamate (R00734, EC 2.6.1.57). Catalysed by aromatic-amino-acid transaminase: tatA (ACEP9W_12530).
(2) 3-(4-Hydroxyphenyl)pyruvate => Homogentisate. Reaction R02521.
(3) Homogentisate => 4-Maleylacetoacetate. Homogentisate + Oxygen <=> 4-Maleylacetoacetate (R02519, EC 1.13.11.5). Catalysed by homogentisate 1,2-dioxygenase: hmgA (ACEP9W_16135).
(4) 4-Maleylacetoacetate <=> 4-Fumarylacetoacetate (R03181, EC 5.2.1.2). Catalysed by maleylacetoacetate isomerase: maiA (ACEP9W_16150).
(5) 4-Fumarylacetoacetate => Acetoacetate + Fumarate. Reaction R01364.

[Further reactions]
* 5-Carboxymethyl-2-hydroxymuconate <=> 5-Carboxy-2-oxohept-3-enedioate (R04379, EC 5.3.3.10). Catalysed by 5-carboxymethyl-2-hydroxymuconate isomerase: ACEP9W_24770.
* 3,4-Dihydroxy-L-phenylalanine => Dopamine. 3,4-Dihydroxy-L-phenylalanine <=> Dopamine + CO2 (R02080, EC 4.1.1.28). Catalysed by aromatic-L-amino-acid/L-tryptophan decarboxylase: ACEP9W_24785.
* L-Tyrosine => Tyramine. L-Tyrosine <=> Tyramine + CO2 (R00736, EC 4.1.1.28). Catalysed by aromatic-L-amino-acid/L-tryptophan decarboxylase: ACEP9W_24785.
* 2,4-Dihydroxyhept-2-enedioate => Succinate semialdehyde. Succinate semialdehyde + Pyruvate <=> 2,4-Dihydroxyhept-2-enedioate (R01647, EC 4.1.2.52). Catalysed by 4-hydroxy-2-oxoheptanedioate aldolase: hpaI (ACEP9W_14080), hpaI (ACEP9W_24800), hpaI (ACEP9W_26310).
* 3,4-Dihydroxyphenylethyleneglycol <=> 3,4-Dihydroxymandelaldehyde. 3,4-Dihydroxyphenylethyleneglycol + NAD+ <=> 3,4-Dihydroxymandelaldehyde + NADH + H+ (R04880, EC 1.1.1.1). Catalysed by S-(hydroxymethyl)glutathione dehydrogenase / alcohol dehydrogenase: ACEP9W_06910, ACEP9W_27760.
